DTDP-L-rhamnose biosynthesis in Paraburkholderia graminis C4D1M

Class: Carbohydrate biosynthesis. Proteins placed by automatic annotation (unreviewed entries).

Member: dTDP-4-dehydrorhamnose 3,5-epimerase (EC 5.1.3.13). Genes: BgramDRAFT_2093 (B1FXM5), BgramDRAFT_4583 (B1G593)
  dTDP-4-dehydro-6-deoxy-alpha-D-glucose = dTDP-4-dehydro-beta-L-rhamnose [RHEA:16969]
Member: dTDP-4-dehydrorhamnose reductase (EC 1.1.1.133). Genes: BgramDRAFT_2092 (B1FXM4), BgramDRAFT_6549 (B1GB12)
  dTDP-beta-L-rhamnose + NADP(+) = dTDP-4-dehydro-beta-L-rhamnose + NADPH + H(+) [RHEA:21796]
